Organism: Actibacterium naphthalenivorans. Proteins placed by automatic annotation (unreviewed entries).

Sub-pathway: 3-deoxy-D-manno-octulosonate from D-ribulose 5-phosphate
Step 2 of 3: 3-deoxy-8-phosphooctulonate synthase (EC 2.5.1.55). Genes: kdsA (GGR17_002260, A0A840C922)
  D-arabinose 5-phosphate + phosphoenolpyruvate + H2O = 3-deoxy-alpha-D-manno-2-octulosonate-8-phosphate + phosphate [RHEA:14053]

Pathway: 3-deoxy-D-manno-octulosonate biosynthesis (carbohydrate biosynthesis) in Actibacterium naphthalenivorans.
